Fatty acid synthesis in Bacillus bogoriensis ATCC BAA 922
Subsystem of EMBL GEMs Bacillus bogoriensis ATCC BAA 922, a genome-scale metabolic model of Bacillus bogoriensis ATCC BAA 922. It holds 3 reactions and 6 genes.
The model file names no subsystems; reactions are grouped by the subsystem or pathway that their identifiers have in BiGG, VMH, KEGG or MetaCyc, so a group may be only a fragment of its pathway.

1. B-ketoacyl synthetase (octadecanoate), EC 2.3.1.41
   Acetyl-CoA + 23 H+ + 8 Malonyl-CoA + 16 NADPH => 8 CO2 + 9 CoA + 7 H2O + 16 NADP+ + Octadecanoate (n-C18:0)  (cytosol)
   Genes: WP_026671710.1 and WP_026672857.1 and WP_026674317.1 and WP_026674318.1 and WP_026675405.1 and WP_026675682.1

2. B-ketoacyl synthetase (n-C18:1)
   Acetyl-CoA + 22 H+ + 8 Malonyl-CoA + 15 NADPH => 8 CO2 + 9 CoA + 7 H2O + 15 NADP+ + Octadecenoate (n-C18:1)  (cytosol)
   Genes: WP_026671710.1 and WP_026672857.1 and WP_026674317.1 and WP_026674318.1 and WP_026675405.1 and WP_026675682.1

3. B-ketoacyl synthetase (n-C16:1)
   Acetyl-CoA + 19 H+ + 7 Malonyl-CoA + 13 NADPH => 7 CO2 + 8 CoA + 6 H2O + Hexadecenoate (n-C16:1) + 13 NADP+  (cytosol)
   Genes: WP_026671710.1 and WP_026672857.1 and WP_026674317.1 and WP_026674318.1 and WP_026675405.1 and WP_026675682.1

Genes: WP_026671710.1, WP_026672857.1, WP_026674317.1, WP_026674318.1, WP_026675405.1, WP_026675682.1